Aminobenzoate degradation - Amycolatopsis mongoliensis
KEGG pathway amog00627
Organism: Amycolatopsis mongoliensis (Prokaryotes > Bacteria > Actinomycetota > Amycolatopsis)
Derived from the reference map by orthology, which does not show that the pathway is active here.
Class: Metabolism > Xenobiotics biodegradation and metabolism

## Reactions
2,3-Dihydroxybenzoate => Catechol. 2,3-Dihydroxybenzoate <=> Catechol + CO2 (R00821, EC 4.1.1.46). Catalysed by 2,3-dihydroxybenzoate decarboxylase: QRX60_33915.
Anthranilate => Anthraniloyl-CoA. ATP + Anthranilate + CoA <=> AMP + Diphosphate + Anthraniloyl-CoA (R00982, EC 6.2.1.32). Catalysed by 2-aminobenzoate-CoA ligase: QRX60_34135.
Anthraniloyl-CoA => 2-Amino-5-oxocyclohex-1-enecarbonyl-CoA. Anthraniloyl-CoA + Oxygen + 2 NADH + 2 H+ <=> 2-Amino-5-oxocyclohex-1-enecarbonyl-CoA + H2O + 2 NAD+ (R03998, EC 1.14.13.40). Catalysed by anthraniloyl-CoA monooxygenase: QRX60_16890.
Anthraniloyl-CoA => 2-Amino-5-oxocyclohex-1-enecarbonyl-CoA. Anthraniloyl-CoA + Oxygen + 2 NADPH + 2 H+ <=> 2-Amino-5-oxocyclohex-1-enecarbonyl-CoA + H2O + 2 NADP+ (R03999, EC 1.14.13.40). Catalysed by anthraniloyl-CoA monooxygenase: QRX60_16890.
Benzoyl phosphate => Benzoate. Benzoyl phosphate + H2O <=> Benzoate + Orthophosphate (R01421, EC 3.6.1.7). Catalysed by acylphosphatase: QRX60_01175.
4-Hydroxybenzaldehyde => 4-Hydroxybenzoate. 4-Hydroxybenzaldehyde + NAD+ + H2O <=> 4-Hydroxybenzoate + NADH + H+ (R01293, EC 1.2.1.28). Catalysed by benzaldehyde dehydrogenase (NAD): QRX60_45845.
4-Hydroxyphenylglyoxylate => 4-Hydroxybenzaldehyde. 4-Hydroxyphenylglyoxylate <=> 4-Hydroxybenzaldehyde + CO2 (R02672, EC 4.1.1.7). Catalysed by benzoylformate decarboxylase: mdlC (QRX60_16010), mdlC (QRX60_16690), QRX60_44250, mdlC (QRX60_45840).
Links Ferulate and Feruloyl-CoA. Ferulate + CoA + ATP <=> Feruloyl-CoA + Products of ATP breakdown (R05744, EC 6.2.1.34). Catalysed by trans-feruloyl-CoA synthase: QRX60_32480.
alpha-Oxo-benzeneacetic acid => Benzaldehyde. alpha-Oxo-benzeneacetic acid <=> Benzaldehyde + CO2 (R01764, EC 4.1.1.7). Catalysed by benzoylformate decarboxylase: mdlC, QRX60_44250.
Benzaldehyde => Benzoate. Benzaldehyde + NAD+ + H2O <=> Benzoate + NADH + H+ (R01419, EC 1.2.1.28). Catalysed by benzaldehyde dehydrogenase (NAD): QRX60_45845.
Phenol => 4-Hydroxybenzoate. 4-Hydroxybenzoate <=> Phenol + CO2 (R01238, EC 4.1.1.61). Catalysed by flavin prenyltransferase: QRX60_22760, QRX60_49275.
Crotonoyl-CoA => (S)-3-Hydroxybutanoyl-CoA. (S)-3-Hydroxybutanoyl-CoA <=> Crotonoyl-CoA + H2O (R03026, EC 4.2.1.17). Catalysed by enoyl-CoA hydratase: QRX60_02770, QRX60_08530, QRX60_28420, QRX60_45365.
Thiobenzamide => Thiobenzamide S-oxide. Thiobenzamide + Oxygen + NADPH + H+ <=> Thiobenzamide S-oxide + NADP+ + H2O (R07836, EC 1.14.13.-). Catalysed by monooxygenase: QRX60_36660, QRX60_46650.
Thiobenzamide S-oxide => Thiobenzamide S,S-dioxide. Thiobenzamide S-oxide + NADPH + H+ + Oxygen <=> Thiobenzamide S,S-dioxide + NADP+ + H2O (R07837, EC 1.14.13.-). Catalysed by monooxygenase: QRX60_36660, QRX60_46650.
Benzamide => Benzoate. Benzamide + H2O <=> Benzoate + Ammonia (R05590, EC 3.5.1.4). Catalysed by amidase: QRX60_05170, QRX60_09205, QRX60_18775, QRX60_30635, QRX60_33070, QRX60_42365, QRX60_45880.
2-Pyrone-4,6-dicarboxylate => (1E)-4-Oxobut-1-ene-1,2,4-tricarboxylate. 2-Pyrone-4,6-dicarboxylate + H2O <=> (1E)-4-Oxobut-1-ene-1,2,4-tricarboxylate (R04277, EC 3.1.1.57). Catalysed by 2-pyrone-4,6-dicarboxylate lactonase: QRX60_22205, QRX60_32600.
Links 4-Nitrobenzoate and 4-Hydroxylaminobenzoate. 4-Nitrobenzoate + 2 NADPH + 2 H+ <=> 4-Hydroxylaminobenzoate + 2 NADP+ + H2O (R13557, EC 1.7.1.-). Catalysed by 4-nitrobenzoate reductase: QRX60_33900.
Links 4-Hydroxylaminobenzoate and 3,4-Dihydroxybenzoate. 4-Hydroxylaminobenzoate + H2O <=> 3,4-Dihydroxybenzoate + Ammonia (R13558, EC 4.3.3.-). Catalysed by 4-hydroxylaminobenzoate lyase: QRX60_33895.
